7-cyano-7-deazaguanine biosynthesis in Tamilnaduibacter salinus

Class: Purine metabolism. Proteins placed by automatic annotation (unreviewed entries).

Member: 6-carboxytetrahydropterin synthase (EC 4.1.2.50). Genes: CF392_00655 (A0A2A2I863)
  7,8-dihydroneopterin 3'-triphosphate + H2O = 6-carboxy-5,6,7,8-tetrahydropterin + triphosphate + acetaldehyde + 2 H(+) [RHEA:27966]
Member: 7-carboxy-7-deazaguanine synthase (EC 4.3.99.3). Genes: queE (CF392_12950, A0A2A2HZC1)
  6-carboxy-5,6,7,8-tetrahydropterin + H(+) = 7-carboxy-7-carbaguanine + NH4(+) [RHEA:27974]
Member: 7-cyano-7-deazaguanine synthase (EC 6.3.4.20). Genes: queC (CF392_12955, A0A2A2I0B5)
  7-carboxy-7-carbaguanine + NH4(+) + 2 ATP = 7-cyano-7-carbaguanine + 2 AMP + 2 diphosphate + 2 H(+) [RHEA:27982]
